Carbohydrate-active enzymes of one genome, by CAZy family (locus or protein name [GenBank protein]).
Glycoside Hydrolases (GH) in 37 proteins; GlycosylTransferases (GT) in 49 proteins; Carbohydrate Esterases (CE) in 18 proteins; Carbohydrate-Binding Modules (CBM) in 5 proteins

GH3 (2): MMARJ_33400 (BglS) [BBY12600.1]; MMARJ_32020 (LpqI) [BBY12462.1]
GH5 (2): MMARJ_38710 [BBY13131.1]; MMARJ_04420 (fragment) [BBY09702.1]
GH6 (1): MMARJ_38660 (Cela1) [BBY13126.1]
GH13 (5): MMARJ_08740 [BBY10134.1]; MMARJ_34500 (TreS) [BBY12710.1]; MMARJ_49490 (GlgE) [BBY14209.1]; MMARJ_50870 (AglA) [BBY14347.1]; MMARJ_13330 (TreY) [BBY10593.1]
GH15 (2): MMARJ_00630 [BBY09323.1]; MMARJ_12210 [BBY10481.1]
GH16 (2): MMARJ_08030 [BBY10063.1]; MMARJ_31220 [BBY12382.1]
GH38 (1): MMARJ_28000 [BBY12060.1]
GH57 (1): MMARJ_21170 [BBY11377.1]
GH65 (1): MMARJ_26400 [BBY11900.1]
GH76 (1): MMARJ_30710 [BBY12331.1]
GH77 (1): MMARJ_09680 (MalQ) [BBY10228.1]
GH92 (1): MMARJ_28340 [BBY12094.1]
GH172 (1): MMARJ_39030 [BBY13163.1]
GH178 (1): MMARJ_07870 [BBY10047.1]
GH183 (2): MMARJ_44940 [BBY13754.1]; MMARJ_39290 [BBY13189.1]
GHnc (9): MMARJ_35700 [BBY12830.1]; MMARJ_20490 [BBY11309.1]; MMARJ_48410 [BBY14101.1]; MMARJ_51060 [BBY14366.1]; MMARJ_46400 (LpqU) [BBY13900.1]; MMARJ_41780 [BBY13438.1]; MMARJ_08550 (RpfC) [BBY10115.1]; MMARJ_50440 [BBY14304.1]; MMARJ_07840 [BBY10044.1]
GT1 (8): MMARJ_13900 [BBY10650.1]; MMARJ_18580 [BBY11118.1]; MMARJ_13910 [BBY10651.1]; MMARJ_13950 [BBY10655.1]; MMARJ_13960 [BBY10656.1]; MMARJ_46120 (fragment) [BBY13872.1]; MMARJ_46110 (CpsF) (fragment) [BBY13871.1]; MMARJ_47020 (fragment) [BBY13962.1]
GT2 (10): MMARJ_25010 (WbbL) [BBY11761.1]; MMARJ_13720 [BBY10632.1]; MMARJ_40150 [BBY13275.1]; MMARJ_28860 [BBY12146.1]; MMARJ_37990 [BBY13059.1]; MMARJ_27630 [BBY12023.1]; MMARJ_13710 [BBY10631.1]; MMARJ_06560 [BBY09916.1]; MMARJ_38270 (Glft1) [BBY13087.1]; MMARJ_30270 [BBY12287.1]
GT4 (11): MMARJ_04880 [BBY09748.1]; MMARJ_07850 [BBY10045.1]; MMARJ_29380 (MshA) [BBY12198.1]; MMARJ_23180 [BBY11578.1]; MMARJ_21180 [BBY11378.1]; MMARJ_48280 (GlgA) [BBY14088.1]; MMARJ_32380 [BBY12498.1]; MMARJ_46060 [BBY13866.1]; MMARJ_03300 [BBY09590.1]; MMARJ_16840 (PimA) [BBY10944.1]; MMARJ_28650 (MgtA) [BBY12125.1]
GT20 (1): MMARJ_41650 (OtsA) [BBY13425.1]
GT28 (1): MMARJ_05180 (MurG) [BBY09778.1]
GT35 (1): MMARJ_49500 (GlgP) [BBY14210.1]
GT39 (1): MMARJ_45950 (PmT) [BBY13855.1]
GT51 (2): MMARJ_36630 (Pona1) [BBY12923.1]; MMARJ_39710 (Pona2) [BBY13231.1]
GT53 (3): MMARJ_38140 (EmbB) [BBY13074.1]; MMARJ_38190 (EmbC) [BBY13079.1]; MMARJ_38150 (EmbA) [BBY13075.1]
GT81 (1): MMARJ_48250 (GpgS) [BBY14085.1]
GT83 (1): MMARJ_12630 [BBY10523.1]
GT85 (1): MMARJ_38200 (AftA) [BBY13080.1]
GT87 (2): MMARJ_47760 (PimE) (fragment) [BBY14036.1]; MMARJ_04950 [BBY09755.1]
GT89 (1): MMARJ_38020 (AftB) [BBY13062.1]
GT119 (2): MMARJ_05170 (FtsW) [BBY09777.1]; MMARJ_36160 (RodA) [BBY12876.1]
GTnc (1): MMARJ_17890 (AftC) [BBY11049.1]
GTnc+GT4 (1): MMARJ_46140 [BBY13874.1]
CE1 (4): MMARJ_08530 (FbpB) [BBY10113.1]; MMARJ_38030 (FbpA) [BBY13063.1]; MMARJ_38040 (Mpt51) [BBY13064.1]; MMARJ_34470 (FbpC) [BBY12707.1]
CE4 (1): MMARJ_46950 [BBY13955.1]
CE5 (10): MMARJ_34860 [BBY12746.1]; MMARJ_39870 [BBY13247.1]; MMARJ_07470 [BBY10007.1]; MMARJ_07690 [BBY10029.1]; MMARJ_25660 [BBY11826.1]; MMARJ_26930 [BBY11953.1]; MMARJ_39080 (Cut5) [BBY13168.1]; MMARJ_26940 (Cut4) (fragment) [BBY11954.1]; MMARJ_07890 (Cut2) [BBY10049.1]; MMARJ_03850 [BBY09645.1]
CE9 (1): MMARJ_25900 (NagA) [BBY11850.1]
CE14 (2): MMARJ_46840 (McA) [BBY13944.1]; MMARJ_47880 (MshB) [BBY14048.1]
CBM2 (1): MMARJ_07440 [BBY10004.1]
CBM48+GH13 (4): MMARJ_13340 (TreZ) [BBY10594.1]; MMARJ_49480 (GlgB) [BBY14208.1]; MMARJ_13320 (Glgx_1) [BBY10592.1]; MMARJ_23450 (Glgx_2) [BBY11605.1]

Name of this entry: Mycobacterium marseillense JCM 17324.